One subsystem of AGORA2 Parabacteroides goldsteinii CL02T12C30, a genome-scale metabolic model of Parabacteroides goldsteinii CL02T12C30, version 2.01: 26 reactions and 51 genes.
Reactions are grouped by the subsystem they have in other AGORA2 strains.

- D-ribulose 5-phosphate(2-) ⇌ D-Arabinose 5-phosphate in the cytoplasm. arabinose-5-phosphate isomerase (EC 5.3.1.13), encoded by HMPREF1076_RS05650 or HMPREF1076_RS00855. MetaNetX MNXR300.
- L-arabinitol + NADP+ ⇌ L-arabinose + H+ + NADPH in the cytoplasm. L-arabinitol:NADP oxidoreductase (EC 1.1.1.21), encoded by HMPREF1076_RS15985. MetaNetX MNXR757.
- L-arabinose ⇌ L-Ribulose in the cytoplasm. L-arabinose isomerase (EC 5.3.1.4), encoded by HMPREF1076_RS07960 or WP_007652995.1 or WP_007658096.1. MetaNetX MNXR5440.
- D-Altronate → 2-Dehydro-3-deoxy-D-gluconate + H2O in the cytoplasm. altronate hydrolase (EC 4.2.1.7), encoded by WP_009860767.1 or HMPREF1076_RS06430. MetaNetX MNXR686.
- 2-Dehydro-3-deoxy-D-gluconate + ATP → 2-Dehydro-3-deoxy-D-gluconate 6-phosphate + ADP + H+ in the cytoplasm. 2-dehydro-3-deoxygluconokinase (EC 2.7.1.178, 2.7.1.45), encoded by HMPREF1076_RS03060.
- 2-Dehydro-3-deoxy-D-gluconate + NAD+ ⇌ 2,5-Diketo-3-deoxy-D-gluconate + H+ + NADH in the cytoplasm. 2-deoxy-D-gluconate 3-dehydrogenase, encoded by HMPREF1076_RS00850.
- 2-Deoxy-D-gluconate + NAD+ ⇌ 3-Dehydro-2-deoxy-D-gluconate + H+ + NADH in the cytoplasm. 2-deoxy-D-gluconate 3-dehydrogenase, encoded by HMPREF1076_RS00850.
- D-ribose ⇌ D-ribulose in the cytoplasm. D ribose aldose ketose isomerase, encoded by HMPREF1076_RS06675. MetaNetX MNXR71594.
- L-Galactono-1,4-lactone + O2 ⇌ L-ascorbate + Hydrogen peroxide + H+ in the cytoplasm. L-Galactono-1,4-lactone:oxygen 3-oxidoreductase, encoded by WP_007657362.1.
- D-gluconate + NAD+ ⇌ 5-Dehydro-D-gluconate + H+ + NADH in the cytoplasm. D-Gluconate:NAD+ 5-oxidoreductase, encoded by WP_009859644.1.
- gamma-D-Galactonolactone + H2O ⇌ D-Galactonate + H+ in the cytoplasm. D-Galactono-1,4-lactone hydroxyacylhydrolase, encoded by WP_044214750.1.
- ATP + D-Galacturonate ⇌ ADP + D-Galacturonate 1-phosphate in the cytoplasm. ATP:D-galacturonate 1-phosphotransferase, encoded by HMPREF1076_RS03275.
- D-glucuronate ⇌ D-Fructuronate in the cytoplasm. glucuronate isomerase (D-glucuronate) (EC 5.3.1.12), encoded by WP_009860082.1 or HMPREF1076_RS03070 or hisA. MetaNetX MNXR2849.
- D-Mannonate + NAD+ ⇌ D-Fructuronate + H+ + NADH in the cytoplasm. Mannonate oxidoreductase (EC 1.1.1.57), encoded by HMPREF1076_RS10215. MetaNetX MNXR3421.
- D-Galacturonate ⇌ D-Tagaturonate in the cytoplasm. glucuronate isomerase (D-galacturonate) (EC 5.3.1.12), encoded by HMPREF1076_RS03070 or WP_009860082.1 or hisA. MetaNetX MNXR84894.
- D-Altronate + NAD+ ⇌ H+ + NADH + D-Tagaturonate in the cytoplasm. tagaturonate reductase (EC 1.1.1.58), encoded by HMPREF1076_RS06435 or WP_009860768.1. MetaNetX MNXR4977.
- H+ + (R)-lactaldehyde + NADH ⇌ (R)-propane-1,2-diol + NAD+ in the cytoplasm. lacaldehyde reductase (R-propane-1,2-diol forming) (EC 1.1.1.77), encoded by HMPREF1076_RS26445 or WP_007659479.1. MetaNetX MNXR30684.
- D-Mannonate → 2-Dehydro-3-deoxy-D-gluconate + H2O in the cytoplasm. D-mannonate hydrolyase (EC 4.2.1.8), encoded by WP_007653799.1 or HMPREF1076_RS10220. MetaNetX MNXR3617.
- L-Ribulose 5-phosphate ⇌ L-Xylulose 5-phosphate in the cytoplasm. L-ribulose-5-phosphate 3-epimerase, encoded by 999418.3.4847_38.peg. MetaNetX MNXR5347.
- L-Ribulose 5-phosphate ⇌ D-xylulose 5-phosphate(2-) in the cytoplasm. L-ribulose-phosphate 4-epimerase (EC 5.1.3.4), encoded by HMPREF1076_RS05315 or WP_009860538.1. MetaNetX MNXR4588.
- ATP + L-xylulose ⇌ ADP + H+ + L-Xylulose 1-phosphate in the cytoplasm. Rhamnulokinase (EC 2.7.1.5), encoded by WP_007656162.1 or HMPREF1076_RS17005. MetaNetX MNXR73818.
- Undecaprenyl phosphate + UDP-D-galactose(2-) ⇌ alpha-D-Galactosyl-diphosphoundecaprenol + UMP in the cytoplasm. UDP galactose:undecaprenyl-phosphate galactose phosphotransferase, encoded by HMPREF1076_RS22290 or HMPREF1076_RS17135 or HMPREF1076_RS19560.
- UDPglucose ⇌ H2O + UDP-4-dehydro-6-deoxy-D-glucose in the cytoplasm. UDP-glucose 4,6-hydro-lyase (UDP-4-dehydro-6-deoxy-D-glucose-forming), encoded by HMPREF1076_RS10220 or WP_007653799.1.
- H2O + 2 NAD+ + UDPglucose ⇌ 3 H+ + 2 NADH + UDP-D-glucuronate in the cytoplasm. UDPglucoseNAD+ oxidoreductase (EC 1.1.1.22), encoded by WP_007658077.1 or HMPREF1076_RS06160 or HMPREF1076_RS16785 or HMPREF1076_RS21785 or HMPREF1076_RS20120 or HMPREF1076_RS21805 or HMPREF1076_RS23480 or K6V26_RS21345 or WP_007656080.1 or HMPREF1076_RS06035 or HMPREF1076_RS22320. MetaNetX MNXR70030.
- UDP-D-glucuronate ⇌ UDPgalacturonate in the cytoplasm. UDPglucuronate 4-epimerase, encoded by HMPREF1076_RS21595 or mce.
- aldehydo-D-xylose ⇌ D-xylulose in the cytoplasm. xylose isomerase (EC 5.3.1.5), encoded by WP_007653152.1 or WP_007654586.1 or HMPREF1076_RS08395 or WP_007657737.1 or HMPREF1076_RS21435. MetaNetX MNXR93714.

Genes: HMPREF1076_RS05650, HMPREF1076_RS00855, HMPREF1076_RS15985, WP_009860767.1, HMPREF1076_RS06430, HMPREF1076_RS07960, WP_007652995.1, WP_007658096.1, HMPREF1076_RS03060, HMPREF1076_RS00850, HMPREF1076_RS06675, WP_007657362.1, WP_009859644.1, WP_044214750.1, HMPREF1076_RS03275, WP_009860082.1, HMPREF1076_RS03070, hisA, HMPREF1076_RS26445, WP_007659479.1, HMPREF1076_RS10215, WP_007653799.1, HMPREF1076_RS10220, 999418.3.4847_38.peg, HMPREF1076_RS05315, WP_009860538.1, WP_007656162.1, HMPREF1076_RS17005, HMPREF1076_RS06435, WP_009860768.1, HMPREF1076_RS22290, HMPREF1076_RS17135, HMPREF1076_RS19560, WP_007658077.1, HMPREF1076_RS06160, HMPREF1076_RS16785, HMPREF1076_RS21785, HMPREF1076_RS20120, HMPREF1076_RS21805, HMPREF1076_RS23480, K6V26_RS21345, WP_007656080.1, HMPREF1076_RS06035, HMPREF1076_RS22320, HMPREF1076_RS21595, mce, WP_007653152.1, WP_007654586.1, HMPREF1076_RS08395, WP_007657737.1, HMPREF1076_RS21435

Subsystem: Pentose and glucuronate interconversions